AGORA2 Escherichia coli Mt1B1: genome-scale metabolic model of Escherichia coli Mt1B1 (version 2.01)
AGORA2 reconstructs the metabolism of human-associated microbes: drafts from KBase/ModelSEED refined with the DEMETER pipeline (Heinken et al. 2023, PMID 36658342).

The model has 1892 reactions, 1523 metabolites and 869 genes. Metabolites by compartment: cytosol 1115, extracellular space 204, periplasm 204.

Subsystems (reactions, genes):
- Transport, periplasmatic: 446, 0
- Exchange/demand reaction: 220, 104
- Glycerophospholipid metabolism: 190, 31
- Fatty acid synthesis: 128, 10
- Nucleotide interconversion: 69, 47
- Cell wall biosynthesis: 35, 22
- Arginine and proline metabolism: 33, 30
- Glycolysis/gluconeogenesis: 33, 45
- Reactions with no subsystem: 31, 13
- Lipopolysaccharide biosynthesis: 30, 22
- Ubiquinone and other terpenoid-quinone biosynthesis: 28, 15
- Valine, leucine, and isoleucine metabolism: 27, 23
- Pentose phosphate pathway: 27, 25
- Citric acid cycle: 24, 31
- Pyruvate metabolism: 24, 44
- Pyrimidine synthesis: 23, 18
- Glycine, serine, alanine, and threonine metabolism: 22, 24
- Folate metabolism: 21, 16
- Starch and sucrose metabolism: 20, 14
- Methionine and cysteine metabolism: 19, 18
- Vitamin B12 metabolism: 19, 8
- Fructose and mannose metabolism: 19, 20
- Peptide metabolism: 18, 8
- NAD metabolism: 18, 19
- Pentose and glucuronate interconversions: 17, 20
- Glyoxylate and dicarboxylate metabolism: 17, 35
- Terpenoid backbone biosynthesis: 16, 9
- Purine catabolism: 15, 20
- Aminosugar metabolism: 15, 15
- Lysine metabolism: 15, 8
- Phenylalanine metabolism: 15, 15
- Vitamin B6 metabolism: 13, 12
- Purine synthesis: 13, 12
- Vitamin B2 metabolism: 13, 15
- Pyrimidine catabolism: 12, 10
- Propanoate metabolism: 11, 16
- Tryptophan metabolism: 11, 9
- CoA synthesis: 11, 10
- Histidine metabolism: 11, 9
- Galactose metabolism: 11, 14
- Fatty acid oxidation: 10, 9
- Thiamine metabolism: 10, 9
- Alanine and aspartate metabolism: 10, 10
- Butanoate metabolism: 9, 10
- Glutamate metabolism: 9, 13
- Heme synthesis: 9, 8
- Glutathione metabolism: 8, 13
- Urea cycle: 7, 8
- Biotin metabolism: 7, 9
- Sulfur metabolism: 7, 9
- Ascorbate and aldarate metabolism: 6, 7
- Unassigned: 5, 7
- Tyrosine metabolism: 4, 5
- Nucleotide salvage pathway: 4, 5
- Others: 4, 4
- Cholesterol metabolism: 4, 3
- Bile acid metabolism: 3, 0
- Tetrahydrobiopterin metabolism: 3, 2
- Plant polysaccharide degradation: 3, 1
- Inositol phosphate metabolism: 3, 1
- Nitrogen metabolism: 3, 2
- ROS detoxification: 3, 6
- Aminobenzoate degradation: 2, 2
- Beta-alanine metabolism: 2, 2
- Biosynthesis of siderophore group nonribosomal peptides: 2, 3
- Nucleotide sugar metabolism: 2, 5
- tRNA Charging: 2, 2
- Drug metabolism: 2, 0
- Carbon fixation pathways in prokaryotes: 1, 2
- Benzoate degradation: 1, 0
- Transport, extracellular: 1, 0
- Miscellaneous: 1, 1
- Squalene and cholesterol synthesis: 1, 1
- Oxidative phosphorylation: 1, 1
- Lipoate metabolism: 1, 2
- Selenoamino acid metabolism: 1, 1
- Naphthalene degradation: 1, 3